Organism: Kluyvera georgiana ATCC 51603. Proteins placed by automatic annotation (unreviewed entries).

Sub-pathway: L-valine from pyruvate
Step 1 of 4: acetolactate synthase (EC 2.2.1.6). Genes: M989_03508 (A0A1B7JMX3), M989_03507 (A0A1B7JNK2), M989_02817 (A0A1B7JUZ8), M989_00190 (A0A1B7K8B6), M989_00191 (A0A1B7K8I0)
  2 pyruvate + H(+) = (2S)-2-acetolactate + CO2 [RHEA:25249]
Step 2 of 4: ketol-acid reductoisomerase (NADP(+)) (EC 1.1.1.86); ketol-acid reductoisomerase [NAD(P)(+)] (EC 1.1.1.383). Genes: ilvC (M989_02834, A0A1B7JUX5)
  (2R)-2,3-dihydroxy-3-methylbutanoate + NADP(+) = (2S)-2-acetolactate + NADPH + H(+) [RHEA:22068]
  (2R,3R)-2,3-dihydroxy-3-methylpentanoate + NADP(+) = (S)-2-ethyl-2-hydroxy-3-oxobutanoate + NADPH + H(+) [RHEA:13493]
Step 3 of 4: dihydroxy-acid dehydratase (EC 4.2.1.9). Genes: ilvD (M989_02820, A0A1B7JUZ0)
  (2R,3R)-2,3-dihydroxy-3-methylpentanoate = (S)-3-methyl-2-oxopentanoate + H2O [RHEA:27694]
  (2R)-2,3-dihydroxy-3-methylbutanoate = 3-methyl-2-oxobutanoate + H2O [RHEA:24809]
Step 4 of 4: branched-chain-amino-acid transaminase (EC 2.6.1.42). Genes: ilvE (M989_02819, A0A1B7JVE2)
  L-isoleucine + 2-oxoglutarate = (S)-3-methyl-2-oxopentanoate + L-glutamate [RHEA:24801]
  L-valine + 2-oxoglutarate = 3-methyl-2-oxobutanoate + L-glutamate [RHEA:24813]
  L-leucine + 2-oxoglutarate = 4-methyl-2-oxopentanoate + L-glutamate [RHEA:18321]

Pathway: L-valine biosynthesis (amino-acid biosynthesis) in Kluyvera georgiana ATCC 51603.
